Butanoate metabolism in Streptomyces hygroscopicus subsp. jinggangensis (strain 5008)
Subsystem of Path2Models BMID000000142356, a genome-scale metabolic model of Streptomyces hygroscopicus subsp. jinggangensis (strain 5008). It holds 23 reactions and 61 genes.
The model assigns no subsystems; reactions are grouped by the KEGG pathway of their KEGG reaction, so a group may be only a fragment of its pathway. Arrows are two-way because the pipeline did not curate directions.

- H2O + crotonoyl-CoA(4-) <=> (S)-3-hydroxybutanoyl-CoA(4-) in the intracellular. (S)-3-Hydroxybutanoyl-CoA hydro-lyase (EC 4.2.1.-, 4.2.1.116, 4.2.1.17, 4.2.1.55), encoded by SHJG_4758 or SHJG_7626 or SHJG_7767.
- H(+) + NADH(2-) + acetoacetyl-CoA(4-) <=> (S)-3-hydroxybutanoyl-CoA(4-) + NAD(+) in the intracellular. (S)-3-Hydroxybutanoyl-CoA:NAD+ oxidoreductase (EC 1.1.1.157, 1.1.1.211, 1.1.1.35), encoded by SHJG_7626 or SHJG_3027 or SHJG_5240 or SHJG_6463 or SHJG_7436.
- (R)-3-hydroxybutanoyl-CoA(4-) <=> (S)-3-hydroxybutanoyl-CoA(4-) in the intracellular. (S)-3-Hydroxybutanoyl-CoA 3-epimerase (EC 5.1.2.3), encoded by SHJG_7626.
- H(+) + acetoacetyl-CoA(4-) + NADPH <=> (S)-3-hydroxybutanoyl-CoA(4-) + NADP(+) in the intracellular. (S)-3-Hydroxybutanoyl-CoA:NADP+ oxidoreductase (EC 1.1.1.157, 1.1.1.35), encoded by SHJG_3027 or SHJG_5240 or SHJG_6463 or SHJG_7436 or SHJG_7626.
- 2 H(+) + succinate(2-) + NADPH <=> 4-oxobutanoate + H2O + NADP(+) in the intracellular. Succinate-semialdehyde:NADP+ oxidoreductase (EC 1.2.1.16, 1.2.1.79), encoded by SHJG_2643 or SHJG_5879.
- 2 H(+) + NADH(2-) + succinate(2-) <=> 4-oxobutanoate + H2O + NAD(+) in the intracellular. Succinate-semialdehyde:NAD+ oxidoreductase (EC 1.2.1.16, 1.2.1.24), encoded by SHJG_2643 or SHJG_5879.
- (R)-3-hydroxybutanoate + NAD(+) <=> H(+) + NADH(2-) + acetoacetate in the intracellular. (R)-3-Hydroxybutanoate:NAD+ oxidoreductase (EC 1.1.1.30), encoded by SHJG_2474.
- acetoacetate + acetyl-CoA(4-) <=> (3S)-3-hydroxy-3-methylglutaryl-CoA(5-) in the intracellular. (S)-3-hydroxy-3-methylglutaryl-CoA acetoacetate-lyase (acetyl-CoA-forming) (EC 4.1.3.4), encoded by SHJG_4279.
- diphosphate(3-) + acetoacetyl-CoA(4-) + AMP <=> CoA + acetoacetate + ATP in the intracellular. Acetoacetate:CoA ligase (AMP-forming) (EC 6.2.1.16), encoded by SHJG_1240 or SHJG_2810.
- H(+) + NADH(2-) + butanoyl-CoA <=> butanal + CoA + NAD(+) in the intracellular. butanal:NAD+ oxidoreductase (CoA-acylating) (EC 1.2.1.10, 1.2.1.57), encoded by SHJG_1488.
- H(+) + NADH(2-) + (R)-acetoin <=> (R,R)-butane-2,3-diol + NAD(+) in the intracellular. (R,R)-Butane-2,3-diol:NAD+ oxidoreductase (EC 1.1.1.4), encoded by SHJG_2464.
- H(+) + NADH(2-) + butane-2,3-dione <=> (R)-acetoin + NAD(+) in the intracellular. (R)-Acetoin:NAD+ oxidoreductase (EC 1.1.1.303, 1.1.1.4, 1.1.1.5), encoded by SHJG_2464.
- H(+) + 2-acetyllactate <=> CO(2) + (R)-acetoin in the intracellular. 2-Acetolactate carboxy-lyase (EC 4.1.1.5), encoded by SHJG_1740.
- H(+) + L-glutamate <=> CO(2) + 4-aminobutanoate in the intracellular. L-glutamate 1-carboxy-lyase (4-aminobutanoate-forming) (EC 4.1.1.15, 4.1.1.19), encoded by SHJG_5522.
- 4-oxobutanoate + L-glutamate <=> 4-aminobutanoate + 2-oxoglutarate in the intracellular. 4-aminobutanoate:2-oxoglutarate aminotransferase (EC 2.6.1.19), encoded by SHJG_0273 or SHJG_6772 or SHJG_7399.
- 4-oxobutanoate + L-alanine zwitterion <=> 4-aminobutanoate + pyruvate in the intracellular. 4-aminobutyrate transaminase (pyruvate dependent) (EC 2.6.1.-, 2.6.1.96), encoded by SHJG_0273 or SHJG_6772 or SHJG_7399.
- H(+) + 2 pyruvate <=> CO(2) + 2-acetyllactate in the intracellular. pyruvate:pyruvate acetaldehydetransferase (decarboxylating) (EC 2.2.1.6, 4.1.3.18), encoded by SHJG_1739 or SHJG_4268 or SHJG_6609 or SHJG_6610 or SHJG_7526.
- H(+) + CO(2) + reduced ferredoxin + acetyl-CoA(4-) <=> CoA + oxidized ferredoxin + pyruvate in the intracellular. pyruvate:ferredoxin 2-oxidoreductase (CoA-acetylating) (EC 1.2.7.-, 1.2.7.1), encoded by SHJG_0372 or SHJG_0780 or SHJG_1484 or SHJG_2457 or SHJG_2458 or SHJG_2459 or SHJG_2462 or SHJG_3659 or SHJG_3662 or SHJG_3864 or SHJG_5243 or SHJG_5244 or SHJG_5245 or SHJG_5255 or SHJG_5256 or SHJG_5257 or SHJG_6033 or SHJG_7914 or SHJG_8764 or SHJG_8765 or SHJG_8766.
- CoA + pyruvate <=> acetyl-CoA(4-) + formate in the intracellular. Acetyl-CoA:formate C-acetyltransferase (EC 1.97.1.4, 2.3.1.54), encoded by SHJG_1484 or SHJG_0372 or SHJG_0780 or SHJG_2457 or SHJG_2458 or SHJG_2459 or SHJG_2462 or SHJG_3659 or SHJG_3662 or SHJG_3864 or SHJG_5243 or SHJG_5244 or SHJG_5245 or SHJG_5255 or SHJG_5256 or SHJG_5257 or SHJG_6033 or SHJG_7914 or SHJG_8764 or SHJG_8765 or SHJG_8766.
- CoA + acetoacetyl-CoA(4-) <=> 2 acetyl-CoA(4-) in the intracellular. Acetyl-CoA:acetyl-CoA C-acetyltransferase (EC 2.3.1.16, 2.3.1.9), encoded by SHJG_3498 or SHJG_3829 or SHJG_4552 or SHJG_6479 or SHJG_7625.
- H(+) + NADH(2-) + crotonoyl-CoA(4-) <=> butanoyl-CoA + NAD(+) in the intracellular. Butanoyl-CoA:(acceptor) 2,3-oxidoreductase (EC 1.3.1.44, 1.3.8.1, 1.3.99.2), encoded by SHJG_1655.
- H(+) + crotonoyl-CoA(4-) + FADH2 <=> H(+) + butanoyl-CoA + FAD in the intracellular. Butanoyl-CoA:oxygen 2-oxidoreductase (EC 1.3.3.6, 1.3.8.1, 1.3.8.7, 1.3.99.-, 1.3.99.2, 1.3.99.3), encoded by SHJG_1655.
- succinate(2-) + Ubiquinone <=> Ubiquinol + fumarate(2-) in the intracellular. Succinate:ubiquinone oxidoreductase (EC 1.3.5.1), encoded by SHJG_5977 or SHJG_5978 or SHJG_5979 or SHJG_5980 or SHJG_6202 or SHJG_6203 or SHJG_7880 or SHJG_7881 or SHJG_7882.